# Glycine, serine and threonine metabolism - Phocoena phocoena (harbor porpoise)
KEGG pathway pphc00260
Organism: Phocoena phocoena (harbor porpoise) (Eukaryotes > Animals > Mammals > Artiodactyla)
Genes are placed on KEGG's reference pathway by orthology. The organism may not use every step.
Only part of this genome's gene assignments is listed here.
Class: Metabolism > Amino acid metabolism

[Serine biosynthesis, glycerate-3P => serine (module M00020, complete in this genome)]
1. 3-Phospho-D-glycerate <=> 3-Phosphonooxypyruvate. 3-Phospho-D-glycerate + NAD+ <=> 3-Phosphonooxypyruvate + NADH + H+ (R01513, EC 1.1.1.95). Catalysed by D-3-phosphoglycerate dehydrogenase / 2-oxoglutarate reductase: PHGDH (136120202).
2. 3-Phosphonooxypyruvate <=> O-Phospho-L-serine. O-Phospho-L-serine + 2-Oxoglutarate <=> 3-Phosphonooxypyruvate + L-Glutamate (R04173, EC 2.6.1.52). Catalysed by phosphoserine aminotransferase: PSAT1 (136124435).
3. O-Phospho-L-serine => L-Serine. O-Phospho-L-serine + H2O <=> L-Serine + Orthophosphate (R00582, EC 3.1.3.3). Catalysed by phosphoserine phosphatase: PSPH (136134517).

[Betaine biosynthesis, choline => betaine (module M00555, complete in this genome)]
1. Choline => Betaine aldehyde. Choline + Acceptor <=> Betaine aldehyde + Reduced acceptor (R01025, EC 1.1.99.1). Catalysed by choline dehydrogenase: CHDH (136129791).
2. Betaine aldehyde => Betaine. Betaine aldehyde + NAD+ + H2O <=> Betaine + NADH + 2 H+ (R02565, EC 1.2.1.8). Catalysed by aldehyde dehydrogenase family 7 member A1: ALDH7A1 (136119971). Alternatively: Betaine aldehyde + NADP+ + H2O <=> Betaine + NADPH + 2 H+ (R02566, EC 1.2.1.8). Catalysed by aldehyde dehydrogenase family 7 member A1: ALDH7A1.

[Glycine cleavage system (module M00621, complete in this genome)]
1. Glycine + Lipoylprotein <=> [Protein]-S8-aminomethyldihydrolipoyllysine + CO2 (R03425, EC 1.4.4.2). Catalysed by glycine cleavage system P protein (glycine dehydrogenase): GLDC (136124310).
2. [Protein]-S8-aminomethyldihydrolipoyllysine + Tetrahydrofolate <=> Dihydrolipoylprotein + 5,10-Methylenetetrahydrofolate + Ammonia (R04125, EC 2.1.2.10). Catalysed by glycine cleavage system T protein (aminomethyltransferase): AMT (136128867).
3. Dihydrolipoylprotein => Lipoylprotein. Dihydrolipoylprotein + NAD+ <=> Lipoylprotein + NADH + H+ (R03815, EC 1.8.1.4). Catalysed by dihydrolipoyl dehydrogenase: DLD (136128044).
4. From the substrate of step 2: Glycine + Tetrahydrofolate => Ammonia + 5,10-Methylenetetrahydrofolate. Glycine + Tetrahydrofolate + NAD+ <=> 5,10-Methylenetetrahydrofolate + Ammonia + CO2 + NADH + H+ (R01221, EC 1.4.1.27). Catalysed by glycine cleavage system P protein (glycine dehydrogenase): GLDC; dihydrolipoyl dehydrogenase: DLD; glycine cleavage system T protein (aminomethyltransferase): AMT; glycine cleavage system H protein: 136125072.

[Betaine metabolism, animals, betaine => glycine (module M00974, complete in this genome)]
1. Betaine => N,N-Dimethylglycine. Betaine + L-Homocysteine <=> N,N-Dimethylglycine + L-Methionine (R02821, EC 2.1.1.5). Catalysed by betaine-homocysteine S-methyltransferase: BHMT (136120057).
2. N,N-Dimethylglycine => Sarcosine. N,N-Dimethylglycine + Tetrahydrofolate + Electron-transferring flavoprotein <=> Sarcosine + 5,10-Methylenetetrahydrofolate + Reduced electron-transferring flavoprotein (R01565, EC 1.5.8.4). Catalysed by dimethylglycine dehydrogenase: DMGDH (136121537).
3. Sarcosine => Glycine. Sarcosine + Tetrahydrofolate + Electron-transferring flavoprotein <=> Glycine + 5,10-Methylenetetrahydrofolate + Reduced electron-transferring flavoprotein (R00611, EC 1.5.8.3). Catalysed by sarcosine dehydrogenase: SARDH (136124091).

[Cysteine biosynthesis, homocysteine + serine => cysteine (module M00338, complete in this genome)]
1. L-Serine + L-Homocysteine => L-Cystathionine. L-Serine + L-Homocysteine <=> L-Cystathionine + H2O (R01290, EC 4.2.1.22). Catalysed by cystathionine beta-synthase: CBS (136122248).
2. L-Cystathionine <=> L-Cysteine. L-Cystathionine + H2O <=> L-Cysteine + Ammonia + 2-Oxobutanoate (R01001, EC 4.4.1.1). Catalysed by cystathionine gamma-lyase: CTH (136123655).

[Creatine pathway (module M00047, complete in this genome)]
1. L-Arginine => Guanidinoacetate. L-Arginine + Glycine <=> L-Ornithine + Guanidinoacetate (R00565, EC 2.1.4.1). Catalysed by glycine amidinotransferase: GATM (136118607).
2. Guanidinoacetate => Creatine. S-Adenosyl-L-methionine + Guanidinoacetate <=> S-Adenosyl-L-homocysteine + Creatine (R01883, EC 2.1.1.2). Catalysed by guanidinoacetate N-methyltransferase: GAMT (136120946).
3. Creatine => Phosphocreatine. ATP + Creatine <=> ADP + Phosphocreatine (R01881, EC 2.7.3.2). Catalysed by creatine kinase: CKMT1A (136119110), CKB (136119171), CKMT2 (136121539); creatine kinase M-type: CKM (136141445).
4. Phosphocreatine => Creatinine. Phosphocreatine <=> Creatinine + Orthophosphate (R07420). Non-enzymatic.

[Further reactions]
- Sarcosine => Glycine. Sarcosine + H2O + Oxygen <=> Glycine + Formaldehyde + Hydrogen peroxide (R00610, EC 1.5.3.1). Catalysed by sarcosine oxidase / L-pipecolate oxidase: PIPOX (136138405).
- Glycine <=> L-Serine. 5,10-Methylenetetrahydrofolate + Glycine + H2O <=> Tetrahydrofolate + L-Serine (R00945, EC 2.1.2.1). Catalysed by glycine hydroxymethyltransferase: SHMT2 (136130427), SHMT1 (136139243).
- L-Serine => Pyruvate. L-Serine <=> Pyruvate + Ammonia (R00220, EC 4.3.1.17, 4.3.1.19). Catalysed by L-serine/L-threonine ammonia-lyase: SDSL (136132765), SDS (136132907).
- L-Threonine <=> Glycine. L-Threonine <=> Glycine + Acetaldehyde (R00751, EC 4.1.2.48). Catalysed by threonine aldolase: 136138430.
- Glycine => Glyoxylate. Glycine + H2O + Oxygen <=> Glyoxylate + Ammonia + Hydrogen peroxide (R00366, EC 1.4.3.3). Catalysed by D-amino-acid oxidase: DAO (136132897).
- Glycine <=> Sarcosine. S-Adenosyl-L-methionine + Glycine <=> S-Adenosyl-L-homocysteine + Sarcosine (R00367, EC 2.1.1.20). Catalysed by glycine N-methyltransferase: GNMT (136128830).
- Glycine <=> L-2-Amino-3-oxobutanoic acid. Acetyl-CoA + Glycine <=> CoA + L-2-Amino-3-oxobutanoic acid (R00371, EC 2.3.1.29). Catalysed by glycine C-acetyltransferase: GCAT (136130711).
- Aminoacetone => Methylglyoxal. Aminoacetone + H2O + Oxygen <=> Methylglyoxal + Ammonia + Hydrogen peroxide (R02529, EC 1.4.3.21, 1.4.3.4). Catalysed by monoamine oxidase: MAOA (136142595), MAOB (136142809); primary-amine oxidase: AOC3 (136138485), AOC2 (136138486).
- Glycine <=> Glyoxylate. Glycine + 2-Oxoglutarate <=> Glyoxylate + L-Glutamate (R00372, EC 2.6.1.44). Catalysed by alanine-glyoxylate transaminase / (R)-3-amino-2-methylpropionate-pyruvate transaminase: AGXT2 (136120039); alanine-glyoxylate transaminase / serine-glyoxylate transaminase / serine-pyruvate transaminase: AGXT (136125956).
- Glycine => 5-Aminolevulinate. Succinyl-CoA + Glycine <=> 5-Aminolevulinate + CoA + CO2 (R00830, EC 2.3.1.37). Catalysed by 5-aminolevulinate synthase: ALAS1 (136128899), ALAS2 (136142458).
- Glycine <=> L-Allothreonine. L-Allothreonine <=> Glycine + Acetaldehyde (R06171, EC 4.1.2.48). Catalysed by threonine aldolase: 136138430.
- L-Threonine => 2-Oxobutanoate. L-Threonine <=> 2-Oxobutanoate + Ammonia (R00996, EC 4.3.1.19). Catalysed by L-serine/L-threonine ammonia-lyase: SDSL, SDS.
- L-Threonine => L-2-Amino-3-oxobutanoic acid. L-Threonine + NAD+ <=> L-2-Amino-3-oxobutanoic acid + NADH + H+ (R01465, EC 1.1.1.103). Catalysed by threonine 3-dehydrogenase: 136124427.
- L-Serine <=> Hydroxypyruvate. L-Serine + Pyruvate <=> Hydroxypyruvate + L-Alanine (R00585, EC 2.6.1.51). Catalysed by alanine-glyoxylate transaminase / serine-glyoxylate transaminase / serine-pyruvate transaminase: AGXT.
- L-Serine <=> Glycine. L-Serine + Glyoxylate <=> Hydroxypyruvate + Glycine (R00588, EC 2.6.1.45). Catalysed by alanine-glyoxylate transaminase / serine-glyoxylate transaminase / serine-pyruvate transaminase: AGXT.
- L-Serine <=> D-Serine (R00589, EC 5.1.1.18). Catalysed by serine racemase: SRR (136138817).
- L-Serine => L-Cysteine. L-Serine + Hydrogen sulfide <=> L-Cysteine + H2O (R00891, EC 4.2.1.22). Catalysed by cystathionine beta-synthase: CBS.
- D-Glycerate <=> Hydroxypyruvate. D-Glycerate + NAD+ <=> Hydroxypyruvate + NADH + H+ (R01388, EC 1.1.1.81). Catalysed by glyoxylate/hydroxypyruvate reductase: GRHPR (136124624).
- D-Glycerate <=> Hydroxypyruvate. D-Glycerate + NADP+ <=> Hydroxypyruvate + NADPH + H+ (R01392, EC 1.1.1.79, 1.1.1.81). Catalysed by glyoxylate/hydroxypyruvate reductase: GRHPR.
- D-Glycerate => 2-Phospho-D-glycerate. D-Glycerate + ATP <=> 2-Phospho-D-glycerate + ADP (R08572, EC 2.7.1.165). Catalysed by glycerate 2-kinase: GLYCTK (136129351).
- 2-Phospho-D-glycerate <=> 3-Phospho-D-glycerate (R01518, EC 5.4.2.11). Catalysed by 2,3-bisphosphoglycerate-dependent phosphoglycerate mutase: PGAM2 (136128149), PGAM1 (136136141); bisphosphoglycerate/phosphoglycerate mutase: BPGM (136128364), 136136837.

[Modules complete in this genome]
- Serine biosynthesis, glycerate-3P => serine (M00020)
- Cysteine biosynthesis, homocysteine + serine => cysteine (M00338)
- Creatine pathway (M00047)
- Betaine biosynthesis, choline => betaine (M00555)
- Glycine cleavage system (M00621)
- Betaine metabolism, animals, betaine => glycine (M00974)
